Propanoate degradation in Endozoicomonas montiporae

Class: Organic acid metabolism. Proteins placed by automatic annotation (unreviewed entries).

Member: aconitate hydratase (EC 4.2.1.3); 2-methylisocitrate dehydratase (EC 4.2.1.99). Genes: GZ77_02390 (A0A081NAN1)
  citrate = D-threo-isocitrate [RHEA:10336]
  (2S,3R)-3-hydroxybutane-1,2,3-tricarboxylate = 2-methyl-cis-aconitate + H2O [RHEA:17941]
